Organism: Afipia massiliensis. Proteins placed by automatic annotation (unreviewed entries).

Other members. Genes: shc (YH63_021370, A0A4U6BT74)

Pathway: hopanoid biosynthesis (secondary metabolite biosynthesis) in Afipia massiliensis.
